CTP biosynthesis via salvage pathway in Malassezia sympodialis ATCC 42132

Class: Pyrimidine metabolism. Proteins placed by automatic annotation (unreviewed entries).

Sub-pathway: CTP from cytidine
Step 1 of 3: uridine/cytidine kinase (EC 2.7.1.48). Genes: MSYG_0281 (A0A1M8A0S7)
  cytidine + ATP = CMP + ADP + H(+) [RHEA:24674]
  uridine + ATP = UMP + ADP + H(+) [RHEA:16825]
